MapMan bin: transport > metabolite transporters at the mitochondrial membrane;transport > metabolite transporters at the envelope membrane;transport > unspecified cations;major CHO metabolism
Species: Chlamydomonas reinhardtii
Database: MapMan bin assignment (MapMan 3, JGI v5.5)
Parent bin: transport > metabolite transporters at the mitochondrial membrane;transport > metabolite transporters at the envelope membrane;transport
Child terms with annotated genes: transport > metabolite transporters at the mitochondrial membrane;transport > metabolite transporters at the envelope membrane;transport > unspecified cations;major CHO metabolism > synthesis (1)

transport > metabolite transporters at the mitochondrial membrane;transport > metabolite transporters at the envelope membrane;transport > unspecified cations;major CHO metabolism > synthesis (1):
CHLRE_09g386650v5
